Organism: Legionella parisiensis. Proteins placed by automatic annotation (unreviewed entries).

Sub-pathway: acetoacetate and fumarate from L-phenylalanine
Step 1 of 6: phenylalanine 4-monooxygenase (EC 1.14.16.1). Genes: phhA (lpari_00365, A0A1E5JVQ2)
  (6R)-L-erythro-5,6,7,8-tetrahydrobiopterin + L-phenylalanine + O2 = (4aS,6R)-4a-hydroxy-L-erythro-5,6,7,8-tetrahydrobiopterin + L-tyrosine [RHEA:20273]

Pathway: L-phenylalanine degradation (amino-acid degradation) in Legionella parisiensis.
